Pathway: Fructose and mannose metabolism - Sulfolobus sp. E11-6
KEGG pathway sulo00051
Organism: Sulfolobus sp. E11-6 (Prokaryotes > Archaea > Thermoproteota > Sulfolobus)
The steps and any description are KEGG's general ones. This genome's genes are matched to them by orthology.
Class: Metabolism > Carbohydrate metabolism

GDP-Man biosynthesis, Fru-6P => GDP-Man (module M01000, complete in this genome)
1. D-Fructose 6-phosphate <=> D-Mannose 6-phosphate. D-Mannose 6-phosphate <=> D-Fructose 6-phosphate (R00772, EC 5.3.1.8). Catalysed by glucose/mannose-6-phosphate isomerase: GFS33_09220.
2. D-Mannose 6-phosphate <=> D-Mannose 1-phosphate (R01818, EC 5.4.2.8). Catalysed by phosphomannomutase / phosphoglucomutase: glmM (GFS33_02395).
3. D-Mannose 1-phosphate => GDP-mannose. GTP + D-Mannose 1-phosphate <=> Diphosphate + GDP-mannose (R00885, EC 2.7.7.13). Catalysed by mannose-1-phosphate guanylyltransferase: GFS33_01815.

Further reactions
- D-Fructose 1,6-bisphosphate => D-Fructose 6-phosphate. D-Fructose 1,6-bisphosphate + H2O <=> D-Fructose 6-phosphate + Orthophosphate (R00762, EC 3.1.3.11). Catalysed by fructose 1,6-bisphosphate aldolase/phosphatase: GFS33_01975.
- D-Fructose 1,6-bisphosphate <=> D-Glyceraldehyde 3-phosphate. D-Fructose 1,6-bisphosphate <=> Glycerone phosphate + D-Glyceraldehyde 3-phosphate (R01068, EC 4.1.2.13). Catalysed by fructose 1,6-bisphosphate aldolase/phosphatase: GFS33_01975; fructose-bisphosphate aldolase, class I: GFS33_03465.
- D-Glyceraldehyde 3-phosphate <=> Glycerone phosphate (R01015, EC 5.3.1.1). Catalysed by triosephosphate isomerase (TIM): tpiA (GFS33_06310).
- D-Fructose 1-phosphate <=> Glycerone phosphate + D-Glyceraldehyde (R02568, EC 4.1.2.13). Catalysed by fructose 1,6-bisphosphate aldolase/phosphatase: GFS33_01975; fructose-bisphosphate aldolase, class I: GFS33_03465.

Modules complete in this genome
- GDP-Man biosynthesis, Fru-6P => GDP-Man (M01000)
